AMP biosynthesis via de novo pathway in Amycolatopsis cihanbeyliensis

Class: Purine metabolism. Proteins placed by automatic annotation (unreviewed entries).

Sub-pathway: AMP from IMP
Step 1 of 2: adenylosuccinate synthase (EC 6.3.4.4). Genes: purA (FB471_3360, A0A542DKH6)
  IMP + L-aspartate + GTP = N(6)-(1,2-dicarboxyethyl)-AMP + GDP + phosphate + 2 H(+) [RHEA:15753]
Step 2 of 2: adenylosuccinate lyase (EC 4.3.2.2). Genes: FB471_3339 (A0A542DKG3)
  (2S)-2-[5-amino-1-(5-phospho-beta-D-ribosyl)imidazole-4-carboxamido]succinate = 5-amino-1-(5-phospho-beta-D-ribosyl)imidazole-4-carboxamide + fumarate [RHEA:23920]
  N(6)-(1,2-dicarboxyethyl)-AMP = fumarate + AMP [RHEA:16853]
